Regulon: glysoja_008158 targets
Species: Glycine soja
Database: PlantRegMap
Method: promoter motif matches that lie in conserved elements or pass the FunTFBS conservation filter

Targets with a functional binding site (FunTFBS) (23):
glysoja_002484, glysoja_005665, glysoja_011587, glysoja_012211, glysoja_016329, glysoja_019286, glysoja_023810, glysoja_025496, glysoja_027401, glysoja_030427, glysoja_031337, glysoja_034962, glysoja_037271, glysoja_037682, glysoja_038571, glysoja_040413, glysoja_040660, glysoja_041577, glysoja_044654, glysoja_045870, glysoja_047285, glysoja_047445, glysoja_047756

Targets with a motif in a conserved element (136):
glysoja_033300, glysoja_020131, glysoja_006079, glysoja_018859, glysoja_038905, glysoja_004721, glysoja_009083, glysoja_030766, glysoja_024845, glysoja_013166, glysoja_011239, glysoja_018530, glysoja_048383, glysoja_019565, glysoja_017204, glysoja_003720, glysoja_010032, glysoja_024494, glysoja_015017, glysoja_022102, glysoja_037169, glysoja_027410, glysoja_041990, glysoja_014627, glysoja_010397,
glysoja_006238, glysoja_008927, glysoja_000953, glysoja_007056, glysoja_041930, glysoja_002950, glysoja_003553, glysoja_039569, glysoja_029071, glysoja_040580, glysoja_031517, glysoja_025633, glysoja_019564, glysoja_005223, glysoja_025617, glysoja_049368, glysoja_027502, glysoja_027733, glysoja_006891, glysoja_023840, glysoja_017576, glysoja_038063, glysoja_029987, glysoja_046053, glysoja_005032,
glysoja_049865, glysoja_001049, glysoja_011947, glysoja_022230, glysoja_000604, glysoja_046056, glysoja_046163, glysoja_013953, glysoja_017901, glysoja_004279, glysoja_025206, glysoja_041503, glysoja_017805, glysoja_016708, glysoja_029237, glysoja_025588, glysoja_011965, glysoja_021794, glysoja_029654, glysoja_018435, glysoja_013376, glysoja_035259, glysoja_047374, glysoja_040675, glysoja_003367,
glysoja_035290, glysoja_046054, glysoja_032693, glysoja_025860, glysoja_049510, glysoja_018029, glysoja_003545, glysoja_000383, glysoja_019534, glysoja_019011, glysoja_019173, glysoja_007102, glysoja_028642, glysoja_002441, glysoja_003513, glysoja_046705, glysoja_031505, glysoja_003249, glysoja_009480, glysoja_018120, glysoja_005772, glysoja_031740, glysoja_022172, glysoja_025356, glysoja_039025,
glysoja_003510, glysoja_025376, glysoja_034278, glysoja_034194, glysoja_038713, glysoja_026924, glysoja_027575, glysoja_030774, glysoja_006197, glysoja_003234, glysoja_011749, glysoja_002881, glysoja_001553, glysoja_038490, glysoja_020897, glysoja_004109, glysoja_029080, glysoja_017684, glysoja_035083, glysoja_044810, glysoja_043931, glysoja_016295, glysoja_015230, glysoja_009729, glysoja_047296,
glysoja_000940, glysoja_012923, glysoja_028587, glysoja_028655, glysoja_035690, glysoja_037126, glysoja_024931, glysoja_015760, glysoja_007435, glysoja_023985, glysoja_034357
